A KEGG organism pathway
Organism: Epilithonimonas zeae (Prokaryotes > Bacteria > Bacteroidota > Epilithonimonas)
Genes are placed on KEGG's reference pathway by orthology. The organism may not use every step.

[Reaction sequence 1 (genes listed for only part of it)]
Step 1: L-Tyrosine <=> 3-(4-Hydroxyphenyl)pyruvate. L-Tyrosine + 2-Oxoglutarate <=> 3-(4-Hydroxyphenyl)pyruvate + L-Glutamate (R00734, EC 2.6.1.1, 2.6.1.9). Catalysed by aspartate aminotransferase: KI430_03455, KI430_04750, KI430_17225; histidinol-phosphate aminotransferase: KI430_03550, hisC (KI430_16095).
Step 2: 3-(4-Hydroxyphenyl)pyruvate => Homogentisate. 3-(4-Hydroxyphenyl)pyruvate + Oxygen <=> Homogentisate + CO2 (R02521, EC 1.13.11.27). Catalysed by 4-hydroxyphenylpyruvate dioxygenase: hppD (KI430_15970).
Step 3: Homogentisate => 4-Maleylacetoacetate. Homogentisate + Oxygen <=> 4-Maleylacetoacetate (R02519, EC 1.13.11.5). Catalysed by homogentisate 1,2-dioxygenase: KI430_15950.
Step 4: 4-Maleylacetoacetate => 4-Fumarylacetoacetate. Reaction R03181. No gene is listed for this step.
Step 5: 4-Fumarylacetoacetate => Acetoacetate + Fumarate. Acetoacetate + Fumarate <=> 4-Fumarylacetoacetate + H2O (R01364, EC 3.7.1.2). Catalysed by fumarylacetoacetase: fahA (KI430_15975).

[Further reactions]
  Succinate semialdehyde => Succinate. Succinate semialdehyde + NAD+ + H2O <=> Succinate + NADH + H+ (R00713, EC 1.2.1.16). Catalysed by succinate-semialdehyde dehydrogenase / glutarate-semialdehyde dehydrogenase: KI430_16840.
  Succinate semialdehyde => Succinate. Succinate semialdehyde + NADP+ + H2O <=> Succinate + NADPH + H+ (R00714, EC 1.2.1.16, 1.2.1.79). Catalysed by succinate-semialdehyde dehydrogenase / glutarate-semialdehyde dehydrogenase: KI430_16840.
  3,4-Dihydroxyphenylethyleneglycol <=> 3,4-Dihydroxymandelaldehyde. 3,4-Dihydroxyphenylethyleneglycol + NAD+ <=> 3,4-Dihydroxymandelaldehyde + NADH + H+ (R04880, EC 1.1.1.1). Catalysed by alcohol dehydrogenase, propanol-preferring: adhP (KI430_16330).

This pathway is Tyrosine metabolism - Epilithonimonas zeae.
KEGG pathway eze00350
Class: Metabolism > Amino acid metabolism
